EMBL GEMs Agarivorans albus MKT 106: Glyoxylate Metabolism
Organism: Agarivorans albus MKT 106
3 reactions and 2 genes.
The model file names no subsystems; reactions are grouped by the subsystem or pathway that their identifiers have in BiGG, VMH, KEGG or MetaCyc, so a group may be only a fragment of its pathway.

1. Glycerate kinase (GLYCK), EC 2.7.1.31
   ATP + (R)-Glycerate => 3-Phospho-D-glycerate + ADP + H+  (cytosol)
   Genes: WP_016402351.1

2. Glycolate dehydrogenase (NAD) (GLYCLTDx), EC 1.1.1.79
   Glyoxylate + H+ + Nicotinamide adenine dinucleotide - reduced => Glycolate + Nicotinamide adenine dinucleotide  (cytosol)
   Genes: WP_016402106.1

3. Glycolate dehydrogenase (NADP) (GLYCLTDy), EC 1.1.1.79
   Glyoxylate + H+ + Nicotinamide adenine dinucleotide phosphate - reduced => Glycolate + Nicotinamide adenine dinucleotide phosphate  (cytosol)
   Genes: WP_016402106.1

Genes: WP_016402351.1, WP_016402106.1